MapMan bin: Chromatin organisation > post-translational histone modification > PRC1 bifunctional histone ubiquitination and methylation reader complex > core components > LHP1-regulatory component ELP1
Species: Chlamydomonas reinhardtii
Database: MapMan bin assignment (PLAZA 5.0)
Identifier: 12.3.6.1.5
Parent bin: Chromatin organisation > post-translational histone modification > PRC1 bifunctional histone ubiquitination and methylation reader complex > core components

Genes assigned to this bin (1):
- CHLRE_16g652950v5 (uncharacterized protein)
